Organism: Rathayibacter oskolensis. Proteins placed by automatic annotation (unreviewed entries).

Sub-pathway: (R,R)-butane-2,3-diol from pyruvate
Step 2 of 3: acetolactate decarboxylase (EC 4.1.1.5). Genes: SAMN06295885_1405 (A0A1X7NJZ8)
  (2S)-2-acetolactate + H(+) = (R)-acetoin + CO2 [RHEA:21580]

Pathway: (R,R)-butane-2,3-diol biosynthesis (polyol metabolism) in Rathayibacter oskolensis.
